One subsystem of 1795832.3 (emmamglass/ProbioticsAndWomensHealth), a genome-scale metabolic model of Eikenella halliae: 23 reactions and 30 genes.
The model file names no subsystems; reactions are grouped by the subsystem or pathway that their identifiers have in BiGG, VMH, KEGG or MetaCyc, so a group may be only a fragment of its pathway.
The model names genes by KEGG entries, such as nfa:NFA_14400. These are probably homologs, not this organism's own genes.

- L-Glutamate1-semialdehyde <=> 5-Aminolevulinate in the cytosol. (S)-4-Amino-5-oxopentanoate 4,5-aminomutase (EC 5.4.3.8), encoded by nfa:NFA_14400 or apre:CNX65_15855 or ecor:SAMEA4412678_0999.
- 2 5-Aminolevulinate => Porphobilinogen + 2 H2O + H+ in the cytosol. 5-Aminolevulinate hydro-lyase(adding 5-aminolevulinate and (EC 4.2.1.24), encoded by ecor:SAMEA4412678_0801.
- H2O + 4 Porphobilinogen => 4 NH3 + Hydroxymethylbilane in the cytosol. (4-[2-carboxyethyl]-3-[carboxymethyl]pyrrol-2-yl)methyltransferase (hydrolysing) (EC 2.5.1.61, 4.3.1.8), encoded by ecor:SAMEA4412678_0398.
- Hydroxymethylbilane <=> UroporphyrinogenIII + H2O in the cytosol. Hydroxymethylbilane hydro-lyase(cyclizing) (EC 4.2.1.75), encoded by ecor:SAMEA4412678_1732.
- 2 S-Adenosyl-L-methionine + UroporphyrinogenIII <=> Precorrin 2 + 2 S-Adenosyl-homocysteine + H+ in the cytosol. Uroporphyrinogen Methyltransferase (EC 2.1.1.107), encoded by nci:NCTC10296_02139 or nsf:FAH66_09835.
- Cobalt-precorrin 5B + S-Adenosyl-L-methionine <=> Cobalt-precorrin 6 + S-Adenosyl-homocysteine + H+ in the cytosol. S-Adenosyl-L-Methionine:Cobalt-Precorrin-5B (C1)-Methyltransferase (EC 2.1.1.195), encoded by fpa:FPR_29210 or fpra:CG447_11805 or pth:PTH_0951.
- Precorrin 4 + S-Adenosyl-L-methionine <=> Precorrin 5 + S-Adenosyl-homocysteine + H+ in the cytosol. S-adenosyl-L-methionine:precorrin-4 C11 methyltransferase (EC 2.1.1.133), encoded by pdu:PDUR_10140.
- Cobalt-precorrin 4 + S-Adenosyl-L-methionine <=> Cobalt-precorrin 5 + S-Adenosyl-homocysteine in the cytosol. Precorrin-4 C11-Methyltransferase (EC 2.1.1.133), encoded by pdu:PDUR_10140.
- Precorrin 6B + 2 S-Adenosyl-L-methionine <=> Precorrin 8 + CO2 + 2 S-Adenosyl-homocysteine + 2 H+ in the cytosol. S-Adenosyl-L-Methionine:1-Precorrin-6Y C5,15-Methyltransferase (C-12-Decarboxylating) (EC 2.1.1.132), encoded by kab:B7C62_18060.
- NAD + Precorrin 2 <=> NADH + 2 H+ + Sirohydrochlorin in the cytosol. S-Adenosyl-L-methionine:uroporphyrin-III C-methyltransferase (EC 1.3.1.76), encoded by nsf:FAH66_09835.
- Co2+ + Sirohydrochlorin <=> Cobalt-precorrin 2 + 2 H+ in the cytosol. Anaerobic Cobalt Chelatase (EC 4.99.1.3), encoded by lgo:JCM16774_2166 or kal:KALB_1452.
- Sirohydrochlorin + Fe2+ <=> Siroheme + 2 H+ in the cytosol. Sirohydrochlorin Ferrochelatase (EC 4.99.1.4), encoded by nsf:FAH66_09835.
- 4 H+ + UroporphyrinogenIII => 4 CO2 + CoproporphyrinogenIII in the cytosol. Uroporphyrinogen Iii Decarboxylase (EC 4.1.1.37), encoded by ecor:SAMEA4412678_1889.
- CoproporphyrinogenIII + 2 S-Adenosyl-L-methionine <=> ProtoporphyrinogenIX + 2 CO2 + 2 L-Methionine + 2 5'-Deoxyadenosine in the cytosol. Coproporphyrinogen-Iii:S-Adenosyl-L-Methionine Oxidoreductase(Decarboxylating) (EC 1.3.98.3, 1.3.99.22), encoded by ecor:SAMEA4412678_0896 or afla:FHG64_11775 or sth:STH483.
- 4 Fe2+ + O2 + 4 H+ <=> 4 fe3 + 2 H2O in the cytosol. Ferroxidase, Iron Ii:Oxygen Oxidoreductase (EC 1.16.3.1), encoded by ecor:SAMEA4412678_2068 or mgy:MGMSRv2__0909 or ecor:SAMEA4412678_2069 or nmo:Nmlp_3211.
- Mg + Protoporphyrin + H2O + ATP <=> Mg-protoporphyrin IX + ADP + Phosphate + 3 H+ in the cytosol. Magnesium-protoporphyrin IX chelatase (EC 6.6.1.1), encoded by mgro:FZ046_14340 or mka:MK0192 or nno:NONO_c55210.
- Nicotinate ribonucleotide + Dimethylbenzimidazole <=> Niacin + alpha-Ribazole 5'-phosphate + H+ in the cytosol. CobT (EC 2.4.2.21), encoded by bpsa:BBU_1201.
- H2O + alpha-Ribazole 5'-phosphate => alpha-Ribazole + Phosphate in the cytosol. alpha-ribazole 5-phosphate phosphatase (EC 3.1.3.73), encoded by kre:GWK63_00375.
- Protoporphyrin + Fe2+ <=> Heme + 2 H+ in the cytosol. FCLT (EC 4.99.1.1), encoded by ecor:SAMEA4412678_1658.
- Cobinamide + ATP <=> Triphosphate + Adenosyl cobinamide in the cytosol. ATP:cobinamide Cobeta-adenosyltransferase (EC 2.5.1.17), encoded by mgm:Mmc1_0537.
- Cob(I)yrinate diamide + ATP <=> Adenosyl cobyrinate diamide + Triphosphate in the cytosol. ATP:cob(I)yrinic acid-a,c-diamide Cobeta-adenosyltransferase (EC 2.5.1.17), encoded by mgm:Mmc1_0537.
- Cbl + ATP <=> Calomide + Triphosphate in the cytosol. Atp:Cob(I)Alamin Co-Beta-Adenosyltransferase (EC 2.5.1.17), encoded by mgm:Mmc1_0537.
- UroporphyrinogenI + 4 H+ => CoproporphyrinogenI + 4 CO2 in the cytosol. RXN-10642 (EC 4.1.1.37), encoded by ecor:SAMEA4412678_1889.

Genes: nfa:NFA_14400, apre:CNX65_15855, ecor:SAMEA4412678_0999, ecor:SAMEA4412678_2068, mgy:MGMSRv2__0909, ecor:SAMEA4412678_2069, nmo:Nmlp_3211, mgro:FZ046_14340, mka:MK0192, nno:NONO_c55210, bpsa:BBU_1201, ecor:SAMEA4412678_1732, fpa:FPR_29210, fpra:CG447_11805, pth:PTH_0951, lgo:JCM16774_2166, kal:KALB_1452, nci:NCTC10296_02139, nsf:FAH66_09835, pdu:PDUR_10140, ecor:SAMEA4412678_1658, mgm:Mmc1_0537, ecor:SAMEA4412678_0896, afla:FHG64_11775, sth:STH483, ecor:SAMEA4412678_1889, kre:GWK63_00375, ecor:SAMEA4412678_0801, ecor:SAMEA4412678_0398, kab:B7C62_18060

Subsystem: Porphyrin and chlorophyll metabolism